Pathway: Autophagy - animal - Rhagoletis zephyria (snowberry fruit fly)
KEGG pathway rze04140
Organism: Rhagoletis zephyria (snowberry fruit fly) (Eukaryotes > Animals > Insects > Diptera)
The steps and any description are KEGG's general ones. This genome's genes are matched to them by orthology.
Class: Cellular Processes > Transport and catabolism

Interactions and regulation (reference wiring, genes placed by orthology):
  The complex of InR + LOC108380483 indirectly activates Ras64B/108377251 [KRAS]/108368543 [KRAS].
  Ras64B/108377251 [KRAS]/108368543 [KRAS] indirectly activates Pdk1.
  Pdk1 activates Akt/108355979 [AKT] by phosphorylation.
  Akt/108355979 [AKT] inhibits the complex of gig + Tsc1 by phosphorylation.
  The complex of gig + Tsc1 inhibits Rheb group (Rheb, 108368649 [RHEB], 108368651 [RHEB], 108382486 [RHEB]).
  Rheb group activates the complex of 108369493 [RAPTOR]/108380252 [RAPTOR] + mTor/108382463 [MTOR] + Lst8.
  The complex of 108369493 [RAPTOR]/108380252 [RAPTOR] + mTor/108382463 [MTOR] + Lst8 activates Tap42 and S6k.
  The complex of 108369493 [RAPTOR]/108380252 [RAPTOR] + mTor/108382463 [MTOR] + Lst8 inhibits Atg1 and LOC108370264/LOC108355756 by phosphorylation.
  Tap42 activates mts.
  mts inhibits Atg1 by dephosphorylation.
  Atg1 activates Atg2, Atg17, LOC108370264/LOC108355756 and Atg6/108377870 [BECN] by phosphorylation.
  Atg1 activates Atg14.
  Atg1 binds Atg101.
  LOC108370264/LOC108355756 binds Atg17 and Atg101.
  LOC108370264/LOC108355756 activates Atg14 and LOC108379369/108353984 [VMP1].
  LOC108379369/108353984 [VMP1] activates Atg6/108377870 [BECN].
  Atg6/108377870 [BECN] activates Pi3K59F/108376953 [PIK3C3].
  Pi3K59F/108376953 [PIK3C3] activates 1-Phosphatidyl-D-myo-inositol by phosphorylation.
  Atg14 binds Atg6/108377870 [BECN].
  Atg2 binds Atg18a group (Atg18a, Atg18b, 108376647 [WIPI1_2], LOC108368007, 108372516 [WDR45]).
  Pi3K92E/Pi3K21B/108377606 [PIK3R1_2_3] activates Phosphatidylinositol-3,4,5-trisphosphate by phosphorylation.
  Phosphatidylinositol-3,4,5-trisphosphate activates Pdk1.
  Dsor1/108373264 [MAP2K1] activates rl/108375063 [ERK]/108357375 [ERK] by phosphorylation.
  rl/108375063 [ERK]/108357375 [ERK] activates the complex of gig + Tsc1 by phosphorylation.
  Rab39/108377787 [RAB8A]/LOC108366150 binds GDP.
  Rab39/108377787 [RAB8A]/LOC108366150 binds GTP.
  Pkcdelta activates bsk/108355338 [JNK].
  BNIP3 inhibits Rheb group.
  The complex of RagA-B/108369721 [RRAGA_B] + RagC-D/108378605 [RRAGC_D] activates the complex of 108369493 [RAPTOR]/108380252 [RAPTOR] + mTor/108382463 [MTOR] + Lst8.
  Lst8 binds mTor/108382463 [MTOR].
  LOC108377231 activates AMPKalpha/108381351 [PRKAA] by phosphorylation.
  AMPKalpha/108381351 [PRKAA] activates the complex of gig + Tsc1 by phosphorylation.
  AMPKalpha/108381351 [PRKAA] inhibits 108369493 [RAPTOR]/108380252 [RAPTOR] by phosphorylation.
  108369493 [RAPTOR]/108380252 [RAPTOR] binds mTor/108382463 [MTOR].
  Tak1 activates AMPKalpha/108381351 [PRKAA] by phosphorylation.
  108366376 [PKA]/108367328 [PKA] inhibits AMPKalpha/108381351 [PRKAA], Atg1, LOC108370264/LOC108355756 and 108380262 [GABARAP]/LOC108364758 by phosphorylation.
  Itpr/108369634 [ITPR1] inhibits Atg6/108377870 [BECN].
  Traf6 activates Atg1 by ubiquitination.
  Ire1 indirectly activates bsk/108355338 [JNK].
  PEK activates eIF2alpha/108376157 [EIF2S1] by phosphorylation.
  Gcn2 activates eIF2alpha/108376157 [EIF2S1] by phosphorylation.
  108366815 [HMGB1]/108377269 [HMGB1]/108375438 [HMGB1] activates Atg6/108377870 [BECN].
  Vps15 activates Pi3K59F/108376953 [PIK3C3].
  108369932 [MTMR3_4] inhibits 1-Phosphatidyl-1D-myo-inositol 3-phosphate by dephosphorylation.
  1-Phosphatidyl-1D-myo-inositol 3-phosphate activates Atg18a group and 108378319 [ZFYVE1].
  Rubicon indirectly inhibits Pi3K59F/108376953 [PIK3C3].
  EDTP inhibits 1-Phosphatidyl-1D-myo-inositol 3-phosphate by dephosphorylation.
  Atg7 activates Atg12 and 108380262 [GABARAP]/LOC108364758.
  Atg12 binds Atg5.
  Atg10 activates Atg12.
  The complex of Atg12 + Atg5 activates Atg3/108374694 [ATG3].
  The complex of Atg12 + Atg5 indirectly activates 108380262 [GABARAP]/LOC108364758.
  Atg3/108374694 [ATG3] activates 108380262 [GABARAP]/LOC108364758.
  Atg4b/108382950 [ATG4]/108375171 [ATG4] activates 108380262 [GABARAP]/LOC108364758.
  Phosphatidylethanolamine binds 108380262 [GABARAP]/LOC108364758.
  108380262 [GABARAP]/LOC108364758 binds bchs.
  bchs binds RpS27A group (RpS27A, 108367178 [RP-L40e], 108381209 [RP-L40e], 108382741 [RP-S27Ae], 108357389 [UBB], 108358653 [UBB_C]).
  LOC108376702/LOC108374931/108365935 [YKT6] binds Snap29.
  Snap29 binds Syx7.
  108380262 [GABARAP]/LOC108364758 binds Epg5, Plekhm1, Vps16A group (Vps16A, dor, car, Vps39, LOC108374142, LOC108365363), Bruce and Grasp65.
  Epg5 binds 108363393 [RAB7A]/108374031 [RAB7A].
  Grasp65 binds Lamp1.
  Vps16A group binds 108363393 [RAB7A]/108374031 [RAB7A].
  Plekhm1 binds 108363393 [RAB7A]/108374031 [RAB7A].

Genes:
  LOC108380483 (108380483): probable insulin-like peptide 3 [K04526]
  InR (108361740): insulin-like receptor [K05087; EC 2.7.10.1]
  Pi3K92E (108362767): phosphatidylinositol 4,5-bisphosphate 3-kinase catalytic subunit delta isoform [K00922; EC 2.7.1.153]
  108377606: phosphatidylinositol 3-kinase regulatory subunit alpha-like [K02649]
  Pi3K21B (108360244): phosphatidylinositol 3-kinase regulatory subunit gamma [K02649]
  Pdk1 (108379430): 3-phosphoinositide-dependent protein kinase 1 isoform X1 [K06276; EC 2.7.11.1]
  Akt (108365325): RAC serine/threonine-protein kinase [K04456; EC 2.7.11.1]
  108355979: RAC-beta serine/threonine-protein kinase-like [K04456; EC 2.7.11.1]
  108377251: GTPase HRas [K07827]
  108368543: ras-like protein 1 [K07827]
  Ras64B (108372834): ras-like protein 2 [K07830]
  108373264: dual specificity mitogen-activated protein kinase kinase 1-like [K04368; EC 2.7.12.2]
  Dsor1 (108373733): dual specificity mitogen-activated protein kinase kinase dSOR1 isoform X1 [K04368; EC 2.7.12.2]
  rl (108374006): mitogen-activated protein kinase ERK-A [K04371; EC 2.7.11.24]
  108375063: mitogen-activated protein kinase 1-like [K04371; EC 2.7.11.24]
  108357375: mitogen-activated protein kinase 1-like [K04371; EC 2.7.11.24]
  gig (108371868): tuberin [K07207]
  Tsc1 (108358696): uncharacterized protein LOC108358696 [K07206]
  BNIP3 (108379232): BCL2/adenovirus E1B 19 kDa protein-interacting protein 3 [K15464]
  Rheb (108366612): GTP-binding protein Rheb homolog [K07208]
  108368649: GTP-binding protein Rheb homolog [K07208]
  108368651: GTP-binding protein Rheb homolog [K07208]
  108382486: GTP-binding protein Rheb-like [K07208]
  108369493: LOW QUALITY PROTEIN: regulatory-associated protein of mTOR-like [K07204]
  108380252: regulatory-associated protein of mTOR-like [K07204]
  mTor (108369081): target of rapamycin [K07203; EC 2.7.11.1]
  108382463: serine/threonine-protein kinase mTOR-like [K07203; EC 2.7.11.1]
  Lst8 (108383122): protein LST8 homolog [K08266]
  S6k (108369111): ribosomal protein S6 kinase beta-2 [K04688; EC 2.7.11.1]
  Tap42 (108366282): immunoglobulin-binding protein 1 [K17606]
  mts (108368712): serine/threonine-protein phosphatase PP2A [K04382; EC 3.1.3.16]
  Atg1 (108358969): serine/threonine-protein kinase unc-51 [K08269; EC 2.7.11.1]
  LOC108370264 (108370264): LOW QUALITY PROTEIN: autophagy-related protein 13 homolog [K08331]
  LOC108355756 (108355756): autophagy-related protein 13 homolog [K08331]
  Atg101 (108370277): autophagy-related protein 101 [K19730]
  Atg17 (108374255): RB1-inducible coiled-coil protein 1 [K17589]
  Atg2 (108359229): autophagy-related protein 2 homolog B [K17906]
  Atg18a (108375942): WD repeat domain phosphoinositide-interacting protein 2 isoform X1 [K17908]
  108376647: WD repeat domain phosphoinositide-interacting protein 2-like [K17908]
  Atg18b (108371555): WD repeat domain phosphoinositide-interacting protein 1 [K17908]
  LOC108368007 (108368007): WD repeat domain phosphoinositide-interacting protein 3 [K22991]
  108372516: WD repeat domain phosphoinositide-interacting protein 3-like [K22991]
  108377787: ras-related protein Rab-8A-like [K07901]
  LOC108366150 (108366150): ras-related protein Rab-8A [K07901]
  Rab39 (108359187): ras-related protein Rab-39B [K07925]
  IKKepsilon (108358749): serine/threonine-protein kinase TBK1 [K05410; EC 2.7.11.10]
  108377233: ras-related protein ORAB-1-like [K07874]
  Rab1 (108373947): ras-related protein Rab-1A [K07874]
  108374649: ras-related protein Rab-1B-like [K07874]
  108369721: ras-related GTP-binding protein A-like [K16185]
  RagA-B (108374018): ras-related GTP-binding protein A [K16185]
  108378605: ras-related GTP-binding protein C-like [K16186]
  RagC-D (108361329): ras-related GTP-binding protein C [K16186]
  LOC108377231 (108377231): serine/threonine-protein kinase stk11-like isoform X1 [K07298; EC 2.7.11.1]
  AMPKalpha (108378646): 5'-AMP-activated protein kinase catalytic subunit alpha-2 [K07198; EC 2.7.11.31]
  108381351: 5'-AMP-activated protein kinase catalytic subunit alpha-2-like [K07198; EC 2.7.11.31]
  108366376: cAMP-dependent protein kinase catalytic subunit [K04345; EC 2.7.11.11]
  108367328: cAMP-dependent protein kinase catalytic subunit-like [K04345; EC 2.7.11.11]
  Pkcdelta (108372052): putative protein kinase C delta type homolog isoform X1 [K06068; EC 2.7.11.13]
  bsk (108368513): stress-activated protein kinase JNK [K04440; EC 2.7.11.24]
  108355338: LOW QUALITY PROTEIN: stress-activated protein kinase JNK-like [K04440; EC 2.7.11.24]
  108377870: beclin-1-like [K08334]
  Atg6 (108358714): beclin-1-like protein [K08334]
  Vps15 (108365036): phosphoinositide 3-kinase regulatory subunit 4 [K08333; EC 2.7.11.1]
  108376953: phosphatidylinositol 3-kinase catalytic subunit type 3-like [K00914; EC 2.7.1.137]
  Pi3K59F (108377788): phosphatidylinositol 3-kinase catalytic subunit type 3 [K00914; EC 2.7.1.137]
  Atg14 (108365190): beclin 1-associated autophagy-related key regulator [K17889]
  Traf6 (108364599): TNF receptor-associated factor 6 [K03175; EC 2.3.2.27]
  LOC108379369 (108379369): vacuole membrane protein 1-like [K21248]
  108353984: vacuole membrane protein 1 [K21248]
  108378770: endophilin-B1-like [K11248]
  EndoB (108358458): endophilin-B1 isoform X1 [K11248]
  Rubicon (108375669): run domain Beclin-1-interacting and cysteine-rich domain-containing protein isoform X1 [K19330]
  Tak1 (108370429): mitogen-activated protein kinase kinase kinase 7 isoform X1 [K04427; EC 2.7.11.25]
  Ire1 (108365382): serine/threonine-protein kinase/endoribonuclease IRE1 [K08852; EC 2.7.11.1, 3.1.26.-]
  Itpr (108360024): inositol 1,4,5-trisphosphate receptor [K04958]
  108369634: inositol 1,4,5-trisphosphate receptor type 1-like [K04958]
  108366815: high mobility group protein DSP1-like [K10802]
  108377269: high mobility group protein DSP1-like [K10802]
  108375438: high mobility group protein DSP1-like [K10802]
  PEK (108363823): eukaryotic translation initiation factor 2-alpha kinase isoform X1 [K08860; EC 2.7.11.1]
  Gcn2 (108378914): eIF-2-alpha kinase GCN2 [K16196; EC 2.7.11.1]
  108376157: eukaryotic translation initiation factor 2 subunit 1-like [K03237]
  eIF2alpha (108359815): eukaryotic translation initiation factor 2 subunit 1 [K03237]
  108369932: myotubularin-related protein 4 isoform X1 [K18082; EC 3.1.3.48, 3.1.3.64, 3.1.3.95]
  EDTP (108371005): myotubularin-related protein 14 isoform X1 [K18086; EC 3.1.3.64, 3.1.3.95]
  108378319: zinc finger FYVE domain-containing protein 1-like isoform X1 [K17603]
  Atg12 (108369268): autophagy protein 12-like [K08336]
  Atg5 (108359695): autophagy protein 5 isoform X1 [K08339]
  Atg7 (108376275): ubiquitin-like modifier-activating enzyme ATG7 [K08337]
  Atg10 (108357913): ubiquitin-like-conjugating enzyme ATG10 [K17888]
  Atg3 (108380997): ubiquitin-like-conjugating enzyme ATG3 [K08343]
  108374694: ubiquitin-like-conjugating enzyme ATG3 [K08343]
  108380262: gamma-aminobutyric acid receptor-associated protein-like [K08341]
  LOC108364758 (108364758): gamma-aminobutyric acid receptor-associated protein [K08341]
  Atg4b (108361251): cysteine protease ATG4C [K08342; EC 3.4.22.-]
  108382950: cysteine protease ATG4A-like [K08342; EC 3.4.22.-]
  108375171: cysteine protease ATG4B-like isoform X1 [K08342; EC 3.4.22.-]
  bchs (108371370): WD repeat and FYVE domain-containing protein 3 [K22262]
  108367178: ubiquitin-60S ribosomal protein L40-like [K02927]
  108381209: ubiquitin-60S ribosomal protein L40 [K02927]
  108382741: ubiquitin-40S ribosomal protein S27a [K02977]
  RpS27A (108359003): ubiquitin-40S ribosomal protein S27a [K02977]
  108357389: polyubiquitin-B [K04551]
  108358653: polyubiquitin-C [K08770]
  Snap29 (108364354): synaptosomal-associated protein 29 [K08509]
  LOC108376702 (108376702): synaptobrevin homolog YKT6-like [K08516]
  LOC108374931 (108374931): synaptobrevin homolog YKT6-like [K08516]
  108365935: synaptobrevin homolog YKT6-like [K08516]
  Syx7 (108369342): syntaxin-7 [K08488]
  Epg5 (108367656): ectopic P granules protein 5 homolog isoform X1 [K23883]
  Plekhm1 (108365317): uncharacterized protein LOC108365317 [K23282]
  Vps16A (108374001): vacuolar protein sorting-associated protein 16 homolog isoform X1 [K20180]
  dor (108367309): vacuolar protein sorting-associated protein 18 homolog [K20181]
  car (108382818): vacuolar protein sorting-associated protein 33A [K20182]
  Vps39 (108374687): vam6/Vps39-like protein [K20183]
  LOC108374142 (108374142): vacuolar protein sorting-associated protein 41 homolog [K20184]
  LOC108365363 (108365363): vacuolar protein sorting-associated protein 41 homolog [K20184]
  Bruce (108354574): baculoviral IAP repeat-containing protein 6 isoform X1 [K10586; EC 2.3.2.23]
  Grasp65 (108363310): Golgi reassembly-stacking protein 2 [K26797]
  108363393: ras-related protein Rab-7a [K07897; EC 3.6.5.2]
  108374031: ras-related protein Rab-7a-like [K07897; EC 3.6.5.2]
  Lamp1 (108369823): lysosome-associated membrane glycoprotein 1 [K06528]
  108377017: lysosomal aspartic protease-like [K01379; EC 3.4.23.5]
  108378566: lysosomal aspartic protease-like [K01379; EC 3.4.23.5]
  108378939: lysosomal aspartic protease-like [K01379; EC 3.4.23.5]
  108380613: lysosomal aspartic protease-like [K01379; EC 3.4.23.5]
  108357105: lysosomal aspartic protease-like [K01379; EC 3.4.23.5]
  cathD (108357214): lysosomal aspartic protease [K01379; EC 3.4.23.5]
  108359455: lysosomal aspartic protease-like [K01379; EC 3.4.23.5]
  108359456: lysosomal aspartic protease-like [K01379; EC 3.4.23.5]
  108359457: lysosomal aspartic protease-like [K01379; EC 3.4.23.5]
  108359460: lysosomal aspartic protease-like [K01379; EC 3.4.23.5]
  108376564: cathepsin L1-like [K01365; EC 3.4.22.15]
  108377300: cathepsin L1-like [K01365; EC 3.4.22.15]
  LOC108377670 (108377670): cathepsin L1-like [K01365; EC 3.4.22.15]
  108378068: cathepsin L1-like [K01365; EC 3.4.22.15]
  108378184: cathepsin L1-like [K01365; EC 3.4.22.15]
  108380854: cathepsin L1-like [K01365; EC 3.4.22.15]
  LOC108371362 (108371362): cathepsin L-like [K01365; EC 3.4.22.15]
  108383038: cathepsin L1-like [K01365; EC 3.4.22.15]
  108375895: cathepsin L1-like [K01365; EC 3.4.22.15]
  108354742: LOW QUALITY PROTEIN: cathepsin L-like [K01365; EC 3.4.22.15]
  108378421: cathepsin B-like [K01363; EC 3.4.22.1]
  CtsB (108374463): cathepsin B [K01363; EC 3.4.22.1]
  108375893: cathepsin B-like [K01363; EC 3.4.22.1]
